Organism: Brevundimonas naejangsanensis. Proteins placed by automatic annotation (unreviewed entries).

Sub-pathway: L-histidine from 5-phospho-alpha-D-ribose 1-diphosphate
Step 1 of 9: ATP phosphoribosyltransferase (EC 2.4.2.17). Genes: hisG (DA69_10305, A0A172Y7C5), hisG (D8I30_07120, A0A494RF08)
  1-(5-phospho-beta-D-ribosyl)-ATP + diphosphate = 5-phospho-alpha-D-ribose 1-diphosphate + ATP [RHEA:18473]
Step 3 of 9: phosphoribosyl-AMP cyclohydrolase (EC 3.5.4.19); phosphoribosyl-ATP diphosphatase (EC 3.6.1.31). Genes: hisI (DA69_10335, A0A172Y7B1)
  1-(5-phospho-beta-D-ribosyl)-5'-AMP + H2O = 1-(5-phospho-beta-D-ribosyl)-5-[(5-phospho-beta-D-ribosylamino)methylideneamino]imidazole-4-carboxamide [RHEA:20049]
  1-(5-phospho-beta-D-ribosyl)-ATP + H2O = 1-(5-phospho-beta-D-ribosyl)-5'-AMP + diphosphate + H(+) [RHEA:22828]
Step 4 of 9: 1-(5-phosphoribosyl)-5-[(5-phosphoribosylamino)methylideneamino]imidazole-4-carboxamide isomerase (EC 5.3.1.16). Genes: hisA (DA69_10325, A0A172Y7H9), hisA (D8I30_07100, A0A494RIV4)
  1-(5-phospho-beta-D-ribosyl)-5-[(5-phospho-beta-D-ribosylamino)methylideneamino]imidazole-4-carboxamide = 5-[(5-phospho-1-deoxy-D-ribulos-1-ylimino)methylamino]-1-(5-phospho-beta-D-ribosyl)imidazole-4-carboxamide [RHEA:15469]
Step 5 of 9: imidazole glycerol-phosphate synthase (EC 4.3.2.10). Genes: hisF (DA69_10330, A0A172Y7B9), hisF (D8I30_07095, A0A494RLX6)
  5-[(5-phospho-1-deoxy-D-ribulos-1-ylimino)methylamino]-1-(5-phospho-beta-D-ribosyl)imidazole-4-carboxamide + L-glutamine = D-erythro-1-(imidazol-4-yl)glycerol 3-phosphate + 5-amino-1-(5-phospho-beta-D-ribosyl)imidazole-4-carboxamide + L-glutamate + H(+) [RHEA:24793]
Step 5 of 9: imidazole glycerol-phosphate synthase (EC 4.3.2.10); glutaminase (EC 3.5.1.2). Genes: hisH (DA69_10320, A0A172Y7B3), hisH (D8I30_07105, A0A494RMU4)
  5-[(5-phospho-1-deoxy-D-ribulos-1-ylimino)methylamino]-1-(5-phospho-beta-D-ribosyl)imidazole-4-carboxamide + L-glutamine = D-erythro-1-(imidazol-4-yl)glycerol 3-phosphate + 5-amino-1-(5-phospho-beta-D-ribosyl)imidazole-4-carboxamide + L-glutamate + H(+) [RHEA:24793]
  L-glutamine + H2O = L-glutamate + NH4(+) [RHEA:15889]
Step 6 of 9: imidazoleglycerol-phosphate dehydratase (EC 4.2.1.19). Genes: hisB (DA69_10315, A0A172Y7D4), hisB (D8I30_07110, A0A494RF80)
  D-erythro-1-(imidazol-4-yl)glycerol 3-phosphate = 3-(imidazol-4-yl)-2-oxopropyl phosphate + H2O [RHEA:11040]
Step 7 of 9: histidinol-phosphate transaminase (EC 2.6.1.9). Genes: hisC (DA69_13630, A0A172Y8X3), hisC (D8I30_06655, A0A494REU7)
  L-histidinol phosphate + 2-oxoglutarate = 3-(imidazol-4-yl)-2-oxopropyl phosphate + L-glutamate [RHEA:23744]
Step 9 of 9: histidinol dehydrogenase (EC 1.1.1.23). Genes: hisD (DA69_10310, A0A172Y7A6), hisD (D8I30_07115, A0A494RNF7)
  L-histidinol + 2 NAD(+) + H2O = L-histidine + 2 NADH + 3 H(+) [RHEA:20641]

Pathway: L-histidine biosynthesis (amino-acid biosynthesis) in Brevundimonas naejangsanensis.
